One subsystem of EMBL GEMs Phoenicibacter massiliensis Marseille P3241, a genome-scale metabolic model of Phoenicibacter massiliensis Marseille P3241: 3 reactions and 1 gene.
The model file names no subsystems; reactions are grouped by the subsystem or pathway that their identifiers have in BiGG, VMH, KEGG or MetaCyc, so a group may be only a fragment of its pathway.

1. L-2,3,4,5-tetrahydrodipicolinate N2-acetyltransferase, EC 2.3.1.89
   Acetyl-CoA + H2O + 2,3,4,5-Tetrahydrodipicolinate → CoA + N-Acetyl-L-2-amino-6-oxopimelate  (cytosol)

2. E N-acetyl-L,L-diaminopimelate aminotransferase, EC 2.6.1.-
   L-Glutamate + N-Acetyl-L-2-amino-6-oxopimelate ⇌ 2-Oxoglutarate + N6-Acetyl-LL-2,6-diaminoheptanedioate  (cytosol)
   Genes: WP_079535243.1

3. N-acetyl-L,L-diaminopimelate deacetylase, EC 3.5.1.47
   H2O + N6-Acetyl-LL-2,6-diaminoheptanedioate ⇌ LL-2,6-Diaminoheptanedioate + Acetate  (cytosol)

Subsystem: Lysine biosynthesis